FAD biosynthesis in Micromonospora inaquosa

Class: Cofactor biosynthesis. Proteins placed by automatic annotation (unreviewed entries).

Sub-pathway: FAD from FMN
Step 1 of 1: FAD synthase (EC 2.7.7.2); riboflavin kinase (EC 2.7.1.26). Genes: DLJ59_05580 (A0A3N9WZV1)
  FMN + ATP + H(+) = FAD + diphosphate [RHEA:17237]
  riboflavin + ATP = FMN + ADP + H(+) [RHEA:14357]
